Pathway: Styrene degradation - Paraurantiacibacter namhicola
KEGG pathway anh00643
Organism: Paraurantiacibacter namhicola (Prokaryotes > Bacteria > Alphaproteobacteria > Paraurantiacibacter)
Projected from a reference pathway through KEGG orthologs, so not all of it need apply to this organism.
Class: Metabolism > Xenobiotics biodegradation and metabolism

## Reactions
* 4-Maleylacetoacetate <=> 4-Fumarylacetoacetate (R03181, EC 5.2.1.2). Catalysed by maleylacetoacetate isomerase: nagL (A6F65_01047).
* 4-Fumarylacetoacetate => Fumarate + Acetoacetate. Acetoacetate + Fumarate <=> 4-Fumarylacetoacetate + H2O (R01364, EC 3.7.1.2). Catalysed by fumarylacetoacetate (FAA) hydrolase: A6F65_01046.
* Acrylamide => Acrylic acid. Acrylic acid + Ammonia <=> Acrylamide + H2O (R05551, EC 3.5.1.4). Catalysed by amidase: gatA_3 (A6F65_02379).
* 2-Phenylacetamide => Phenylacetic acid. 2-Phenylacetamide + H2O <=> Phenylacetic acid + Ammonia (R02540, EC 3.5.1.4). Catalysed by amidase: gatA_3.
* Phenylacetonitrile => Phenylacetic acid. Phenylacetonitrile + 2 H2O <=> Phenylacetic acid + Ammonia (R07855, EC 3.5.5.1). Catalysed by nitrilase: A6F65_01457.
